Nucleotide Salvage Pathway in Chromobacterium violaceum ATCC 12472
Subsystem of EMBL GEMs Chromobacterium violaceum ATCC 12472, a genome-scale metabolic model of Chromobacterium violaceum ATCC 12472. It holds 111 reactions and 72 genes.
The model file names no subsystems; reactions are grouped by the subsystem or pathway that their identifiers have in BiGG, VMH, KEGG or MetaCyc, so a group may be only a fragment of its pathway.

- 2',3'-Cyclic UMP + H2O => 3'-UMP + H+ in the periplasm. 2',3'-cyclic-nucleotide phosphodiesterase (UMP) (periplasm) (EC 3.1.4.16), encoded by CV_RS01380.
- 3'-UMP + H2O => Phosphate + Uridine in the periplasm. 3'-nucleotidase (UMP) (periplasm) (EC 3.1.3.6), encoded by CV_RS01380.
- 2',3'-Cyclic CMP + H2O => 3'-cmp + H+ in the periplasm. 2',3'-cyclic-nucleotide phosphodiesterase (CMP) (periplasm) (EC 3.1.4.16), encoded by CV_RS01380.
- 3'-cmp + H2O => Cytidine + Phosphate in the periplasm. 3'-nucleotidase (CMP) (periplasm) (EC 3.1.3.6), encoded by CV_RS01380.
- 2',3'-Cyclic AMP + H2O => 3'-AMP + H+ in the periplasm. 2',3'-cyclic-nucleotide phosphodiesterase (AMP) (periplasm) (EC 3.1.4.16), encoded by CV_RS01380.
- 3'-AMP + H2O => Adenosine + Phosphate in the periplasm. 3'-nucleotidase (AMP) (periplasm) (EC 3.1.3.6), encoded by CV_RS01380.
- 2',3'-Cyclic GMP + H2O => 3'-GMP + H+ in the periplasm. 2',3'-cyclic-nucleotide phosphodiesterase (GMP) (periplasm) (EC 3.1.4.16), encoded by CV_RS01380.
- 3'-GMP + H2O => Guanosine + Phosphate in the periplasm. 3'-nucleotidase (GMP) (periplasm) (EC 3.1.3.6), encoded by CV_RS01380.
- AMP + ATP <=> 2 ADP in the cytosol. Adenylate kinase (EC 2.7.4.3), encoded by adk.
- AMP + GTP <=> ADP + GDP in the cytosol. Adentylate kinase (GTP) (EC 2.7.4.4), encoded by adk.
- ADPribose + H2O => AMP + 2 H+ + Alpha-D-Ribose 5-phosphate in the cytosol. ADPribose diphosphatase (EC 3.6.1.13), encoded by WP_011133587.1 or CV_RS08655 or CV_RS08755.
- 2 ATP + H+ => P1,P4-Bis(5'-adenosyl) tetraphosphate + Diphosphate in the cytosol. Ap4A synthetase (EC 2.7.7), encoded by lysS.
- P1,P4-Bis(5'-adenosyl) tetraphosphate + H2O => 2 ADP + 2 H+ in the cytosol. Ap4A hydrolase (EC 3.6.1.41), encoded by CV_RS20105.
- ATP + H+ + H2O => ITP + Ammonium in the cytosol. ATP amine hydrolysis (spontaneous) (EC 3.5.4.18), spontaneous (no gene).
- AMP + ITP <=> ADP + IDP in the cytosol. Adentylate kinase (ITP), encoded by adk.
- H2O + ITP => H+ + IDP + Phosphate in the cytosol. Nucleoside-triphosphatase (ITP) (EC 3.6.1.5), encoded by rsgA.
- H2O + ITP => H+ + IMP + Diphosphate in the cytosol. Nucleoside triphosphate pyrophosphorylase (itp) (EC 3.6.1.8), encoded by rdgB.
- H2O + IMP => Inosine + Phosphate in the cytosol. 5'-nucleotidase (IMP) (EC 3.1.3.5), encoded by ushA or surE.
- Inosine + Phosphate <=> Hypoxanthine + Alpha-D-Ribose 1-phosphate in the cytosol. Purine-nucleoside phosphorylase (Inosine) (EC 2.4.2.15), encoded by deoD.
- H2O + Hypoxanthine + NAD+ => H+ + NADH + Xanthine in the cytosol. Hypoxanthine dehydrogenase (EC 1.17.1.4), encoded by CV_RS08205 or CV_RS08220 or WP_080508954.1.
- Phosphate + Xanthosine <=> Alpha-D-Ribose 1-phosphate + Xanthine in the cytosol. Purine-nucleoside phosphorylase (Xanthosine) (EC 2.4.2.1), encoded by deoD.
- Adenosine + Phosphate <=> Adenine + Alpha-D-Ribose 1-phosphate in the cytosol. Purine-nucleoside phosphorylase (Adenosine) (EC 2.4.2.1), encoded by deoD.
- Adenine + 5-Phospho-alpha-D-ribose 1-diphosphate => AMP + Diphosphate in the cytosol. Adenine phosphoribosyltransferase (EC 2.4.2.8), encoded by CV_RS18670.
- Deoxyadenosine + Phosphate <=> 2-Deoxy-D-ribose 1-phosphate + Adenine in the cytosol. Purine-nucleoside phosphorylase (Deoxyadenosine) (EC 2.4.2.1), encoded by deoD.
- Deoxyuridine + Phosphate <=> 2-Deoxy-D-ribose 1-phosphate + Uracil in the cytosol. Deoxyuridine phosphorylase (EC 2.4.2.4), encoded by deoD or deoA.
- Deoxyguanosine + Phosphate <=> 2-Deoxy-D-ribose 1-phosphate + Guanine in the cytosol. Purine-nucleoside phosphorylase (Deoxyguanosine) (EC 2.4.2.4), encoded by deoD.
- Deoxyinosine + Phosphate <=> 2-Deoxy-D-ribose 1-phosphate + Hypoxanthine in the cytosol. Purine-nucleoside phosphorylase (Deoxyinosine) (EC 2.4.2.4), encoded by deoD.
- Phosphate + Thymidine <=> 2-Deoxy-D-ribose 1-phosphate + Thymine in the cytosol. Thymidine phosphorylase (EC 2.4.2.4), encoded by deoA.
- Hypoxanthine + 5-Phospho-alpha-D-ribose 1-diphosphate => IMP + Diphosphate in the cytosol. Hypoxanthine phosphoribosyltransferase (Hypoxanthine) (EC 2.4.2.8), encoded by CV_RS19305.
- Guanine + H+ + H2O => Ammonium + Xanthine in the cytosol. Guanine deaminase (EC 3.5.4.3), encoded by guaD.
- H2O + NAD+ + Xanthine => H+ + NADH + Urate in the cytosol. Xanthine dehydrogenase (EC 1.17.1.4), encoded by CV_RS08205 or CV_RS08220 or WP_080508954.1.
- Guanine + 5-Phospho-alpha-D-ribose 1-diphosphate => GMP + Diphosphate in the cytosol. Guanine phosphoribosyltransferase (EC 2.4.2.8), encoded by CV_RS19305.
- ATP + GMP <=> ADP + GDP in the cytosol. Guanylate kinase (GMP:ATP) (EC 2.7.4.8), encoded by CV_RS10675 or gmk.
- GMP + H2O => Guanosine + Phosphate in the cytosol. 5'-nucleotidase (GMP) (EC 3.1.3.5), encoded by CV_RS01380 or ushA or surE.
- Guanosine + Phosphate <=> Guanine + Alpha-D-Ribose 1-phosphate in the cytosol. Purine-nucleoside phosphorylase (Guanosine) (EC 2.4.2.15), encoded by deoD.
- 5-Phospho-alpha-D-ribose 1-diphosphate + Uracil => Diphosphate + UMP in the cytosol. Uracil phosphoribosyltransferase (EC 2.4.2.9), encoded by upp.
- H2O + UMP => Phosphate + Uridine in the cytosol. 5'-nucleotidase (UMP) (EC 3.1.3.5), encoded by CV_RS01380 or ushA or CV_RS13665 or surE or CV_RS22440.
- ATP + Uridine => ADP + H+ + UMP in the cytosol. Uridine kinase  ATPUridine (EC 2.7.1.48), encoded by udk.
- ATP + UMP <=> ADP + UDP in the cytosol. UMP kinase (EC 2.7.4.4), encoded by pyrH or cmk.
- GTP + Uridine => GDP + H+ + UMP in the cytosol. Uridine kinase (GTP:Uridine) (EC 2.7.1.48), encoded by udk.
- Cytosine + H+ + H2O => Ammonium + Uracil in the cytosol. Cytosine deaminase (EC 3.5.4.1), encoded by tadA.
- ATP + CMP <=> ADP + CDP in the cytosol. Cytidylate kinase (CMP) (EC 2.7.4.25), encoded by cmk.
- ATP + CDP <=> ADP + CTP in the cytosol. Nucleoside-diphosphate kinase (ATP:CDP) (EC 2.7.4.6), encoded by adk or ndk.
- CTP + H2O => CDP + H+ + Phosphate in the cytosol. Nucleoside-triphosphatase (CTP) (EC 3.6.1.5), encoded by rsgA.
- CDP + Reduced thioredoxin => DCDP + H2O + Oxidized thioredoxin in the cytosol. Ribonucleoside-diphosphate reductase (CDP) (EC 1.17.4.1), encoded by CV_RS07065 or trxA or trxA or (CV_RS11170 and CV_RS11190).
- ATP + DCMP <=> ADP + DCDP in the cytosol. Cytidylate kinase (dCMP) (EC 2.7.4.25), encoded by cmk.
- ATP + DCDP <=> ADP + DCTP in the cytosol. Nucleoside-diphosphate kinase (ATP:dCDP) (EC 2.7.4.6), encoded by adk or ndk.
- DCTP + H+ + H2O => DUTP + Ammonium in the cytosol. DCTP deaminase (EC 3.5.4.13), encoded by dcd.
- DUTP + H2O => DUMP + H+ + Diphosphate in the cytosol. DUTP diphosphatase (EC 3.6.1.23), encoded by dut.
- DUMP + H2O => Deoxyuridine + Phosphate in the cytosol. 5'-nucleotidase (dUMP) (EC 3.1.3.89), encoded by CV_RS01380 or ushA or CV_RS12215 or CV_RS13665 or surE or CV_RS22440.
- ATP + Deoxyuridine => ADP + DUMP + H+ in the cytosol. Deoxyuridine kinase (ATP:Deoxyuridine) (EC 2.7.1.21), encoded by CV_RS11450 or WP_080508938.1.
- DUMP + 5,10-Methylenetetrahydrofolate => 7,8-Dihydrofolate + DTMP in the cytosol. Thymidylate synthase (EC 2.1.1.45), encoded by CV_RS05065 or CV_RS11030.
- ATP + DTMP <=> ADP + DTDP in the cytosol. DTMP kinase (EC 2.7.4.9), encoded by tmk.
- ATP + DTDP <=> ADP + DTTP in the cytosol. Nucleoside-diphosphate kinase (ATP:dTDP) (EC 2.7.4.6), encoded by adk or ndk.
- DTMP + H2O => Phosphate + Thymidine in the cytosol. 5'-nucleotidase (dTMP) (EC 3.1.3.89), encoded by CV_RS01380 or ushA or CV_RS12215 or CV_RS13665 or surE or CV_RS22440.
- ATP + Thymidine => ADP + DTMP + H+ in the cytosol. Thymidine kinase (ATP:thymidine) (EC 2.7.1.21), encoded by CV_RS11450 or WP_080508938.1.
- ATP + DUMP <=> ADP + DUDP in the cytosol. Uridylate kinase (dUMP) (EC 2.7.4.9), encoded by pyrH.
- ATP + DUDP <=> ADP + DUTP in the cytosol. Nucleoside-diphosphate kinase (ATP:dUDP) (EC 2.7.4.6), encoded by adk or ndk.
- DCTP + H2O => DCMP + H+ + Diphosphate in the cytosol. Nucleoside triphosphate pyrophosphorylase (dctp) (EC 3.6.1.65), encoded by CV_RS09430 or CV_RS08655.
- DCMP + H2O => Deoxycytidine + Phosphate in the cytosol. 5'-nucleotidase (dCMP) (EC 3.1.3.89), encoded by CV_RS01380 or ushA or CV_RS12215 or surE.
- Deoxycytidine + H+ + H2O => Deoxyuridine + Ammonium in the cytosol. Deoxycytidine deaminase (EC 3.5.4.5), encoded by CV_RS12565.
- CTP + H2O => CMP + H+ + Diphosphate in the cytosol. Nucleoside triphosphate pyrophosphorylase (ctp) (EC 3.6.1.8), encoded by CV_RS09430 or CV_RS08655.
- CTP + Reduced thioredoxin => DCTP + H2O + Oxidized thioredoxin in the cytosol. Ribonucleoside triphosphate reductase  CTP (EC 1.17.4.2), encoded by nrdD.
- 2 GTP => 2 Diphosphate + Cyclic diguanosine monophosphate in the cytosol. Diguanylate cyclase, encoded by CV_RS00315 or CV_RS00620 or CV_RS21925 or CV_RS05090 or WP_011135403.1 or CV_RS16030 or CV_RS17275 or CV_RS20210 or CV_RS21540 or CV_RS21545 or CV_RS06720 or CV_RS17060 or CV_RS02665 or WP_052278749.1 or CV_RS22175 or WP_080508914.1 or WP_080509096.1.
- GTP + H+ + H2O => Ammonium + XTP in the cytosol. GTP amine hydrolysis (spontaneous), spontaneous (no gene).
- H2O + XTP => H+ + Diphosphate + Xanthosine 5'-phosphate in the cytosol. Nucleoside triphosphate pyrophosphorylase (xtp) (EC 3.6.1.66), encoded by rdgB.
- H2O + Xanthosine 5'-phosphate => Phosphate + Xanthosine in the cytosol. 5'-nucleotidase (XMP) (EC 3.1.3.5), encoded by CV_RS01380 or ushA or surE.
- H2O + 5-Phosphoguanylyl(3->5)guanosine => 2 GMP + H+ in the cytosol. Linear diguanylate phosphodiesterase, no gene assigned.
- ATP + GDP <=> ADP + GTP in the cytosol. Nucleoside-diphosphate kinase (ATP:GDP) (EC 2.7.4.6), encoded by adk or ndk.
- ATP + UDP <=> ADP + UTP in the cytosol. Nucleoside-diphosphate kinase (ATP:UDP) (EC 2.7.4.6), encoded by adk or ndk.
- Reduced thioredoxin + UTP => DUTP + H2O + Oxidized thioredoxin in the cytosol. Ribonucleoside triphosphate reductase  UTP (EC 1.17.4.2), encoded by nrdD.
- ATP + H+ + Nicotinate D-ribonucleotide <=> Deamino-NAD+ + Diphosphate in the cytosol. Nicotinate-nucleotide adenylyltransferase (EC 2.7.7.18), encoded by nadD or WP_011136932.1.
- H2O + Xanthosine 5'-phosphate => Phosphate + Xanthosine in the periplasm. 5'-nucleotidase (XMP) (EC 3.1.3.5), encoded by ushA or CV_RS15125.
- H2O + IMP => Inosine + Phosphate in the periplasm. 5'-nucleotidase (IMP) (EC 3.1.3.5), encoded by ushA or CV_RS15125.
- DIMP + H2O => Deoxyinosine + Phosphate in the periplasm. 5'-nucleotidase (dIMP) (periplasm), encoded by ushA.
- DUMP + H2O => Deoxyuridine + Phosphate in the periplasm. 5'-nucleotidase (dUMP) (EC 3.1.3.89), encoded by ushA.
- H2O + UMP => Phosphate + Uridine in the periplasm. 5'-nucleotidase (UMP) (EC 3.1.3.5), encoded by ushA or CV_RS15125.
- DCMP + H2O => Deoxycytidine + Phosphate in the periplasm. 5'-nucleotidase (dCMP) (EC 3.1.3.89), encoded by ushA or CV_RS15125.
- CMP + H2O => Cytidine + Phosphate in the cytosol. 5'-nucleotidase (CMP) (EC 3.1.3.91), encoded by CV_RS01380 or ushA or surE.
- Cytidine + H+ + H2O => Ammonium + Uridine in the cytosol. Cytidine deaminase (EC 3.5.4.5), encoded by CV_RS12565.
- ATP + Cytidine => ADP + CMP + H+ in the cytosol. ATP:cytidine 5'-phosphotransferase (EC 2.7.1.48), encoded by udk.
- Cytidine + GTP => CMP + GDP + H+ in the cytosol. Cytidine kinase (GTP) (EC 2.7.1.48), encoded by udk.
- CMP + H2O => Cytidine + Phosphate in the periplasm. 5'-nucleotidase (CMP) (EC 3.1.3.91), encoded by ushA or CV_RS15125.
- DTMP + H2O => Phosphate + Thymidine in the periplasm. 5'-nucleotidase (dTMP) (EC 3.1.3.89), encoded by ushA or CV_RS15125.
- DAMP + H2O => Deoxyadenosine + Phosphate in the periplasm. 5'-nucleotidase (dAMP) (EC 3.1.3.89), encoded by ushA or CV_RS15125.
- AMP + H2O => Adenosine + Phosphate in the cytosol. 5'-nucleotidase (AMP) (EC 3.1.3.5), encoded by CV_RS01380 or ushA or surE.
- Adenosine + ATP => ADP + AMP + H+ in the cytosol. Adenosine kinase (EC 2.7.1.74), encoded by adk or CV_RS21240.
- AMP + H2O => Adenosine + Phosphate in the periplasm. 5'-nucleotidase (AMP) (EC 3.1.3.5), encoded by ushA or CV_RS15125.
- DGMP + H2O => Deoxyguanosine + Phosphate in the periplasm. 5'-nucleotidase (dGMP) (EC 3.1.3.89), encoded by ushA or CV_RS15125.
- GMP + H2O => Guanosine + Phosphate in the periplasm. 5'-nucleotidase (GMP) (EC 3.1.3.5), encoded by ushA or CV_RS15125.
- GTP + H2O => GDP + H+ + Phosphate in the cytosol. Nucleoside-triphosphatase (GTP) (EC 3.6.5.6), encoded by rsgA.
- GTP + H2O => GMP + H+ + Diphosphate in the cytosol. Nucleoside triphosphate pyrophosphorylase (gtp) (EC 3.6.1.8), encoded by CV_RS17875.
- CAMP + H2O => AMP + H+ in the cytosol. 3',5'-cyclic-nucleotide phosphodiesterase (EC 3.1.4.53), encoded by CV_RS03195 or CV_RS04930 or WP_080508981.1.
- ADP + Reduced thioredoxin => DADP + H2O + Oxidized thioredoxin in the cytosol. Ribonucleoside-diphosphate reductase (ADP) (EC 1.17.4.1), encoded by CV_RS07065 or trxA or trxA or (CV_RS11170 and CV_RS11190).
- ATP + DAMP <=> ADP + DADP in the cytosol. Deoxyadenylate kinase (EC 2.7.4.3), encoded by CV_RS09920 or adk.
- ATP + DADP <=> ADP + DATP in the cytosol. Nucleoside-diphosphate kinase (ATP:dADP) (EC 2.7.4.6), encoded by adk or ndk.
- DATP + H+ + H2O => DITP + Ammonium in the cytosol. DATP amine hydrolysis (spontaneous), spontaneous (no gene).
- DITP + H2O => DIMP + H+ + Diphosphate in the cytosol. Nucleoside triphosphate pyrophosphorylase (ditp) (EC 3.6.1.66), encoded by rdgB.
- DIMP + H2O => Deoxyinosine + Phosphate in the cytosol. 5'-nucleotidase (dIMP), encoded by CV_RS12215 or surE.
- DATP + H2O => DAMP + H+ + Diphosphate in the cytosol. Nucleoside triphosphate pyrophosphorylase (datp) (EC 3.6.1.19), encoded by nudB.
- DAMP + H2O => Deoxyadenosine + Phosphate in the cytosol. 5'-nucleotidase (dAMP) (EC 3.1.3.89), encoded by CV_RS01380 or ushA or CV_RS12215 or surE.
- GDP + Reduced thioredoxin => DGDP + H2O + Oxidized thioredoxin in the cytosol. Ribonucleoside-diphosphate reductase (GDP) (EC 1.17.4.1), encoded by CV_RS07065 or trxA or trxA or (CV_RS11170 and CV_RS11190).
- ATP + DGMP <=> ADP + DGDP in the cytosol. Deoxyguanylate kinase (dGMP:ATP) (EC 2.7.4.8), encoded by CV_RS10675 or gmk.
- ATP + DGDP <=> ADP + DGTP in the cytosol. Nucleoside-diphosphate kinase (ATP:dGDP) (EC 2.7.4.6), encoded by adk or ndk.
- DGTP + H2O => DGMP + H+ + Diphosphate in the cytosol. Nucleoside triphosphate pyrophosphorylase (dgtp) (EC 3.6.1.19), encoded by CV_RS17875.
- DGMP + H2O => Deoxyguanosine + Phosphate in the cytosol. 5'-nucleotidase (dGMP) (EC 3.1.3.89), encoded by CV_RS01380 or ushA or CV_RS12215 or surE.
- DGTP + H2O => Deoxyguanosine + Inorganic triphosphate in the cytosol. Nucleoside triphosphate tripolyhydrolase (EC 3.1.5.1), encoded by WP_011136757.1.
- Reduced thioredoxin + UDP => DUDP + H2O + Oxidized thioredoxin in the cytosol. Ribonucleoside-diphosphate reductase (UDP) (EC 1.17.4.1), encoded by CV_RS07065 or trxA or trxA or (CV_RS11170 and CV_RS11190).
- ATP + Reduced thioredoxin => DATP + H2O + Oxidized thioredoxin in the cytosol. Ribonucleoside triphosphate reductase  ATP (EC 1.17.4.2), encoded by nrdD.
- ATP + Flavodoxin (reduced) - obsolete => DATP + H2O + Flavodoxin (oxidized) - obsolete in the cytosol. Ribonucleoside-triphosphate reductase (ATP) (flavodoxin), no gene assigned.
- GTP + Reduced thioredoxin => DGTP + H2O + Oxidized thioredoxin in the cytosol. Ribonucleoside triphosphate reductase  GTP (EC 1.17.4.2), encoded by nrdD.

Genes: CV_RS01380, adk, CV_RS21240, WP_011133587.1, CV_RS08655, CV_RS08755, CV_RS18670, CV_RS20105, lysS, tadA, CV_RS12565, udk, cmk, CV_RS09920, dcd, CV_RS10675, gmk, CV_RS00315, CV_RS00620, CV_RS21925, CV_RS05090, WP_011135403.1, CV_RS16030, CV_RS17275, CV_RS20210, CV_RS21540, CV_RS21545, CV_RS06720, CV_RS17060, CV_RS02665, WP_052278749.1, CV_RS22175, WP_080508914.1, WP_080509096.1, tmk, CV_RS11450, WP_080508938.1, deoD, deoA, dut, guaD, CV_RS19305, CV_RS08205, CV_RS08220, WP_080508954.1, ndk, nadD, WP_011136932.1, ushA, CV_RS12215, CV_RS13665, surE, CV_RS22440, CV_RS15125, rsgA, CV_RS17875, rdgB, CV_RS09430, nudB, WP_011136757.1, CV_RS03195, CV_RS04930, WP_080508981.1, CV_RS07065, trxA, CV_RS11170, CV_RS11190, nrdD, CV_RS05065, CV_RS11030, pyrH, upp